Tetrahydrofolate biosynthesis in Paenibacillus lentus

Class: Cofactor biosynthesis. Proteins placed by automatic annotation (unreviewed entries).

Sub-pathway: 2-amino-4-hydroxy-6-hydroxymethyl-7,8-dihydropteridine diphosphate from 7,8-dihydroneopterin triphosphate
Step 3 of 4: dihydroneopterin aldolase (EC 4.1.2.25). Genes: folB (EIM92_04315, A0A3Q8S9G4)
  7,8-dihydroneopterin = 6-hydroxymethyl-7,8-dihydropterin + glycolaldehyde [RHEA:10540]
Step 4 of 4: 2-amino-4-hydroxy-6-hydroxymethyldihydropteridine diphosphokinase (EC 2.7.6.3). Genes: folK (EIM92_04310, A0A3S8RRD4)
  6-hydroxymethyl-7,8-dihydropterin + ATP = (7,8-dihydropterin-6-yl)methyl diphosphate + AMP + H(+) [RHEA:11412]

Sub-pathway: 7,8-dihydrofolate from 2-amino-4-hydroxy-6-hydroxymethyl-7,8-dihydropteridine diphosphate and 4-aminobenzoate
Step 1 of 2: dihydropteroate synthase (EC 2.5.1.15). Genes: folP (EIM92_04320, A0A3Q8S9K0)
  (7,8-dihydropterin-6-yl)methyl diphosphate + 4-aminobenzoate = 7,8-dihydropteroate + diphosphate [RHEA:19949]

Sub-pathway: 5,6,7,8-tetrahydrofolate from 7,8-dihydrofolate
Step 1 of 1: dihydrofolate reductase (EC 1.5.1.3). Genes: EIM92_15605 (A0A3Q8SC96)
  (6S)-5,6,7,8-tetrahydrofolate + NADP(+) = 7,8-dihydrofolate + NADPH + H(+) [RHEA:15009]
